A KEGG organism pathway
Organism: Spirosoma montaniterrae (Prokaryotes > Bacteria > Bacteroidota > Spirosoma)
The steps and any description are KEGG's general ones. This genome's genes are matched to them by orthology.

[Genes]
AWR27_01445: hypothetical protein [K12340]
AWR27_04850: hypothetical protein [K12340]
AWR27_12925: hypothetical protein [K12340]
AWR27_13940: transporter [K12340]
AWR27_20660: transporter [K12340]
AWR27_21625: transporter [K12340]
AWR27_21970: hypothetical protein [K12340]
AWR27_20275: preprotein translocase subunit SecD [K12257]
AWR27_21340: preprotein translocase [K03073]
AWR27_03280: preprotein translocase subunit SecG [K03075]
AWR27_23620: preprotein translocase subunit SecY [K03076]
AWR27_24510: preprotein translocase subunit YajC [K03210]
AWR27_07440: membrane protein insertase YidC [K03217]
secA (AWR27_21665): preprotein translocase subunit SecA [K03070; EC 7.4.2.8]
AWR27_23815: signal recognition particle-docking protein FtsY [K03110]
AWR27_00710: signal recognition particle [K03106; EC 3.6.5.4]
AWR27_24665: preprotein translocase [K03116]
AWR27_18590: preprotein translocase subunit TatC [K03118]
AWR27_15115: hypothetical protein

This pathway is Bacterial secretion system - Spirosoma montaniterrae.
KEGG pathway smon03070
Class: Environmental Information Processing > Membrane transport
